# NAC

Organism: Glycine max
Source: PlantGSEA

NAC Transcription Factor Gene Family

Genes (208):
Glyma06g17480, Glyma12g02540, Glyma06g01740, Glyma10g09180, Glyma14g36840, Glyma04g42800, Glyma08g08010, Glyma12g34990, Glyma12g31210, Glyma20g33430, Glyma05g04250, Glyma15g41830, Glyma20g31210, Glyma09g37050, Glyma07g05660, Glyma17g23740, Glyma06g44250, Glyma04g26680, Glyma04g30880, Glyma14g09240, Glyma12g09670, Glyma13g35560, Glyma16g24200, Glyma18g22450, Glyma06g11970,
Glyma13g34950, Glyma04g30910, Glyma07g35630, Glyma05g35090, Glyma16g26810, Glyma01g06150, Glyma10g04350, Glyma19g28520, Glyma04g38560, Glyma06g35660, Glyma12g00760, Glyma12g11400, Glyma13g30800, Glyma16g26740, Glyma15g07620, Glyma19g02850, Glyma08g18470, Glyma04g30940, Glyma03g26960, Glyma17g10970, Glyma14g03440, Glyma19g44910, Glyma08g16630, Glyma12g21170, Glyma19g34880,
Glyma04g40550, Glyma09g36600, Glyma08g04610, Glyma17g16500, Glyma04g39140, Glyma12g04380, Glyma12g00540, Glyma02g12220, Glyma05g32850, Glyma10g36360, Glyma19g02580, Glyma03g35570, Glyma04g40540, Glyma20g04400, Glyma06g21020, Glyma17g00650, Glyma09g31650, Glyma04g40450, Glyma02g26480, Glyma19g00640, Glyma06g47680, Glyma12g31150, Glyma10g34140, Glyma14g17120, Glyma20g33390,
Glyma05g36030, Glyma19g30550, Glyma09g29760, Glyma03g27580, Glyma10g20830, Glyma04g37580, Glyma12g13710, Glyma12g26190, Glyma13g39090, Glyma07g12220, Glyma13g39160, Glyma12g18980, Glyma06g08440, Glyma05g09110, Glyma08g01280, Glyma16g05620, Glyma16g02200, Glyma08g03590, Glyma07g10240, Glyma06g16440, Glyma01g00880, Glyma13g24320, Glyma12g35000, Glyma11g07990, Glyma15g40510,
Glyma13g40250, Glyma06g15990, Glyma11g10230, Glyma18g13570, Glyma18g05020, Glyma05g00930, Glyma04g37590, Glyma16g07500, Glyma07g40140, Glyma06g14250, Glyma06g38440, Glyma06g38410, Glyma05g32470, Glyma11g03340, Glyma16g01930, Glyma16g34310, Glyma03g14590, Glyma07g15180, Glyma04g13660, Glyma12g29360, Glyma11g12170, Glyma07g05370, Glyma14g39080, Glyma13g25250, Glyma03g27570,
Glyma15g42050, Glyma20g31550, Glyma19g26960, Glyma07g32250, Glyma13g05540, Glyma17g35930, Glyma13g35550, Glyma06g14260, Glyma13g31660, Glyma08g19300, Glyma05g32590, Glyma02g45370, Glyma20g32690, Glyma03g33690, Glyma12g35530, Glyma01g18780, Glyma13g05350, Glyma11g18770, Glyma15g05690, Glyma08g41990, Glyma05g15670, Glyma02g38710, Glyma19g30540, Glyma01g37310, Glyma16g01940,
Glyma19g38210, Glyma04g33270, Glyma08g47520, Glyma15g08480, Glyma19g44890, Glyma04g38990, Glyma08g18050, Glyma12g22880, Glyma04g08320, Glyma18g53950, Glyma08g17350, Glyma02g27120, Glyma14g24220, Glyma05g24910, Glyma05g38380, Glyma08g41260, Glyma11g33210, Glyma12g22790, Glyma10g34730, Glyma02g07700, Glyma17g14700, Glyma09g36820, Glyma06g14290, Glyma05g23840, Glyma10g34130,
Glyma08g17140, Glyma12g33460, Glyma14g20340, Glyma02g07760, Glyma01g05680, Glyma02g11140, Glyma11g12180, Glyma05g22980, Glyma19g36420, Glyma16g01900, Glyma10g09230, Glyma07g05350, Glyma16g04740, Glyma02g05620, Glyma13g18620, Glyma07g31220, Glyma19g08510, Glyma04g34530, Glyma16g04720, Glyma10g36050, Glyma07g05360, Glyma18g15020, Glyma02g40750, Glyma04g01650, Glyma06g15840,
Glyma03g32120, Glyma15g40950, Glyma18g49620, Glyma02g11900, Glyma01g22510, Glyma13g36980, Glyma19g26950, Glyma09g26910
